A KEGG organism pathway
Organism: Actinokineospora sp. UTMC 2448 (Prokaryotes > Bacteria > Actinomycetota > Actinokineospora)
Projected from a reference pathway through KEGG orthologs, so not all of it need apply to this organism.

Reaction sequence 1 (genes listed for only part of it):
(1) D-Glucose 1-phosphate => UDP-glucose. UTP + D-Glucose 1-phosphate <=> Diphosphate + UDP-glucose (R00289, EC 2.7.7.9). Catalysed by UTP--glucose-1-phosphate uridylyltransferase: gtaB (Actkin_00615).
(2) UDP-glucose => Amylose. UDP-glucose + Amylose <=> UDP + Amylose (R00292, EC 2.4.1.11). Catalysed by glycogen synthase: Actkin_05043.
(3) From the substrate of step 1: D-Glucose 1-phosphate => ADP-glucose. ATP + D-Glucose 1-phosphate <=> Diphosphate + ADP-glucose (R00948, EC 2.7.7.27). Catalysed by glucose-1-phosphate adenylyltransferase: glgC (Actkin_00821).
(4) ADP-glucose => Amylose. Reaction R02421. No gene is listed for this step.
(5) Amylose <=> Starch (R02110, EC 2.4.1.18). Catalysed by 1,4-alpha-glucan branching enzyme: glgB (Actkin_05060); 1,4-alpha-glucan branching enzyme: Actkin_05042.

Reaction sequence 2 (genes listed for only part of it):
(1) D-Glucose 1-phosphate => ADP-glucose. Reaction R00948 (glgC), as in step 3 of reaction sequence 1.
(2) ADP-glucose => Amylose. Reaction R02421. No gene is listed for this step.
(3) Amylose => Starch. Reaction R02110 (glgB, Actkin_05042), as in step 5 of reaction sequence 1.
(4) Starch => Maltodextrin. Starch + n H2O <=> (n+1) Maltodextrin (R11261, EC 3.2.1.68). Catalysed by isoamylase: glgX_1 (Actkin_05055), glgX_2 (Actkin_05375).
(5) Maltodextrin <=> 1-alpha-D-[(1->4)-alpha-D-Glucosyl](n-1)-alpha-D-glucopyranoside (R01824, EC 5.4.99.15). Catalysed by (1->4)-alpha-D-glucan 1-alpha-D-glucosylmutase: treY (Actkin_05376).
(6) 1-alpha-D-[(1->4)-alpha-D-Glucosyl](n-1)-alpha-D-glucopyranoside => alpha,alpha-Trehalose. 1-alpha-D-[(1->4)-alpha-D-Glucosyl](n-1)-alpha-D-glucopyranoside + H2O <=> alpha,alpha-Trehalose + Maltodextrin (R11256, EC 3.2.1.141). Catalysed by maltooligosyltrehalose trehalohydrolase: treZ (Actkin_05377).

Further reactions:
Starch => D-Glucose 1-phosphate. Starch + Orthophosphate <=> Amylose + D-Glucose 1-phosphate (R02111, EC 2.4.1.1). Catalysed by glycogen phosphorylase: malP (Actkin_05065); 4-alpha-glucanotransferase: malQ (Actkin_02792).
D-Glucose => D-Glucose 6-phosphate. ATP + D-Glucose <=> ADP + D-Glucose 6-phosphate (R00299, EC 2.7.1.2). Catalysed by glucokinase: glkA (Actkin_01590), glcK_1 (Actkin_03685).
D-Glucose 6-phosphate <=> D-Fructose 6-phosphate (R00771, EC 5.3.1.9). Catalysed by glucose-6-phosphate isomerase: pgi (Actkin_03881).
UDP-glucose + D-Glucose 6-phosphate => alpha,alpha'-Trehalose 6-phosphate. UDP-glucose + alpha-D-Glucose 6-phosphate <=> UDP + alpha,alpha'-Trehalose 6-phosphate (R02737, EC 2.4.1.15). Catalysed by trehalose 6-phosphate synthase: otsA (Actkin_00418).
D-Glucose 1-phosphate + ADP-glucose => alpha-Maltose 1-phosphate. ADP-glucose + D-Glucose 1-phosphate <=> ADP + alpha-Maltose 1-phosphate (R11530, EC 2.4.1.342). Catalysed by alpha-maltose-1-phosphate synthase: glgA (Actkin_00820).
alpha-Maltose 1-phosphate => Amylose. alpha-Maltose 1-phosphate + Amylose(n) <=> Orthophosphate + Amylose(n+2) (R09994, EC 2.4.99.16). Catalysed by starch synthase (maltosyl-transferring): glgE (Actkin_05064).
Cellulose => Cellobiose. Cellulose + H2O <=> Cellulose + Cellobiose (R02886, EC 3.2.1.91). Catalysed by cellulose 1,4-beta-cellobiosidase: cbhA (Actkin_04516).
Cellobiose => D-Glucose. Cellobiose + H2O <=> 2 D-Glucose (R00306, EC 3.2.1.21). Catalysed by beta-glucosidase: Actkin_04276, bglX_2 (Actkin_06271); beta-glucosidase: bglB (Actkin_01849), bglA_1 (Actkin_02595), Actkin_02825, bglA_2 (Actkin_04275), Actkin_05309, bglA_4 (Actkin_06276).
6-Phospho-beta-D-glucosyl-(1,4)-D-glucose => D-Glucose 6-phosphate + D-Glucose. 6-Phospho-beta-D-glucosyl-(1,4)-D-glucose + H2O <=> D-Glucose + D-Glucose 6-phosphate (R00839, EC 3.2.1.86). Catalysed by 6-phospho-beta-glucosidase: licH_1 (Actkin_01902), licH_2 (Actkin_03717).
Cellulose => Cellodextrin. Cellulose + H2O <=> Cellulose + Cellodextrin (R11307, EC 3.2.1.4). Catalysed by endoglucanase: cenA (Actkin_01076), celB_2 (Actkin_02611), cel1 (Actkin_02793), celD_1 (Actkin_03809).
Cellodextrin => Cellobiose + D-Glucose. Cellodextrin + (n-2) H2O <=> (n-2) D-Glucose + Cellobiose (R02887, EC 3.2.1.21). Catalysed by beta-glucosidase: Actkin_04276, bglX_2; beta-glucosidase: bglB, bglA_1, Actkin_02825, bglA_2, Actkin_05309, bglA_4.
Cellodextrin <=> Cellobiose (R11308, EC 3.2.1.4, 3.2.1.91). Catalysed by endoglucanase: cenA, celB_2, cel1, celD_1; cellulose 1,4-beta-cellobiosidase: cbhA.
Starch <=> Dextrin + Maltose (R02112, EC 3.2.1.1). Catalysed by alpha-amylase: aml (Actkin_03710); maltose alpha-D-glucosyltransferase / alpha-amylase: treS_2 (Actkin_05063).
Maltose => D-Glucose. Maltose + H2O <=> 2 D-Glucose (R00028, EC 3.2.1.20). Catalysed by alpha-glucosidase: malL_1 (Actkin_01313), malL_3 (Actkin_03711).
Maltose <=> alpha,alpha-Trehalose (R01557, EC 5.4.99.16). Catalysed by maltose alpha-D-glucosyltransferase / alpha-amylase: treS_2.
Maltose => D-Glucose + Amylose. Amylose + n D-Glucose <=> n Maltose (R05196, EC 2.4.1.25). Catalysed by 4-alpha-glucanotransferase: malQ.
Maltose => alpha-Maltose 1-phosphate. ATP + Maltose <=> ADP + alpha-Maltose 1-phosphate (R09945, EC 2.7.1.175). Catalysed by maltokinase: mak_2 (Actkin_05062).
Dextrin => D-Glucose. Dextrin + H2O <=> D-Glucose + Dextrin (R01791, EC 3.2.1.10). Catalysed by oligo-1,6-glucosidase: malL_2 (Actkin_03230), malL_4 (Actkin_04745).
Maltodextrin => Maltose. Maltodextrin + H2O <=> Maltose (R11262, EC 3.2.1.1). Catalysed by alpha-amylase: aml; maltose alpha-D-glucosyltransferase / alpha-amylase: treS_2.
Sucrose => D-Glucose + D-Fructose. Sucrose + H2O <=> D-Fructose + D-Glucose (R00801, EC 3.2.1.10, 3.2.1.20). Catalysed by oligo-1,6-glucosidase: malL_2, malL_4; alpha-glucosidase: malL_1, malL_3.
D-Fructose => D-Fructose 6-phosphate. ATP + D-Fructose <=> ADP + D-Fructose 6-phosphate (R00760, EC 2.7.1.4). Catalysed by fructokinase: kdgK_1 (Actkin_02686).
Isomaltose => D-Glucose. Isomaltose + H2O <=> alpha-D-Glucose + D-Glucose (R01718, EC 3.2.1.10). Catalysed by oligo-1,6-glucosidase: malL_2, malL_4.
beta-D-Glucoside => D-Glucose. beta-D-Glucoside + H2O <=> D-Glucose + ROH (R03527, EC 3.2.1.21). Catalysed by beta-glucosidase: Actkin_04276, bglX_2; beta-glucosidase: bglB, bglA_1, Actkin_02825, bglA_2, Actkin_05309, bglA_4.

The pathway described above: Starch and sucrose metabolism - Actinokineospora sp. UTMC 2448
KEGG pathway actu00500
Class: Metabolism > Carbohydrate metabolism

Modules complete in this genome:
Glycogen biosynthesis, glucose-1P => glycogen/starch (M00854)
